Lipid A biosynthesis in Gephyromycinifex aptenodytis NJES-13

Genome GCF_012277275.1 (Actinomycetota); 1 of 9 orthologous groups present.

- LpxD, UDP-3-O-[3-hydroxymyristoyl] glucosamine N-acyltransferase (COG1044; EC 2.3.1.191): G9V96_RS13130 (WP_168583430.1, 220 aa)
Not found in this genome: LpxA (COG1043), LpxC (COG0774), LpxB (COG0763), LpxK (COG1663), KdsA (COG2877), KdsB (COG1212), KdtA (COG1519), LpxP (COG1560)
